Organism: Boechera stricta
Source: BstrictaCyc enzyme list, placed on PMN pathways by enzyme name (computationally predicted pathway/genome database)

Reactions in order:
1. 5-phospho-α-D-ribose 1-diphosphate + uracil => diphosphate + UMP (EC 2.4.2.9)
   enzyme: uracil phosphoribosyltransferase, encoded by Bostr.7867s0472, Bostr.0556s0395, Bostr.0556s0427, Bostr.7128s0015, Bostr.11793s0003, Bostr.7200s0096
2. ATP + UMP => ADP + UDP (EC 2.7.4.22, 2.7.4.14)
   enzyme: UMP kinase, encoded by Bostr.19424s0794, Bostr.7867s0335, Bostr.22252s0062, Bostr.13158s0003, Bostr.29827s0177
3. ATP + UDP => ADP + UTP (EC 2.7.4.6)
   no enzyme is linked to this step in the database
4. ATP + UTP + L-glutamine + H2O => 2 H+ + ADP + phosphate + CTP + L-glutamate (EC 6.3.4.2)
   enzyme: CTP synthetase, encoded by Bostr.16335s0043, Bostr.15697s0385, Bostr.0556s0152, Bostr.30275s0065, Bostr.28243s0035, Bostr.28243s0031, Bostr.23794s0615, Bostr.3640s0040, Bostr.10689s0009

Genes (20): Bostr.7867s0472, Bostr.0556s0395, Bostr.0556s0427, Bostr.7128s0015, Bostr.11793s0003, Bostr.7200s0096, Bostr.19424s0794, Bostr.7867s0335, Bostr.22252s0062, Bostr.13158s0003, Bostr.29827s0177, Bostr.16335s0043, Bostr.15697s0385, Bostr.0556s0152, Bostr.30275s0065, Bostr.28243s0035, Bostr.28243s0031, Bostr.23794s0615, Bostr.3640s0040, Bostr.10689s0009

The pathway described above is: superpathway of pyrimidine nucleobases salvage

Identifier: PWY-7208
Pathway class: Pyrimidine Nucleotide Salvage
Sub-pathways: pyrimidine nucleobases salvage I; UTP and CTP de novo biosynthesis
Evidence in the reference record: computational

Summary (from the reference record of this pathway):
General Background The essential ribonucleoside triphosphates (UTP and CTP) can be synthesized either de novo (see superpathway of pyrimidine ribonucleotides de novo biosynthesis) or by utilizing free pyrimidine bases (uracil and cytosine) or their nucleosides (uridine and cytidine) by importing them from the environment. Both free bases and nucleosides can be imported into the cell by specialized transporters [PMID 8982282, 22616996, 22857534]. On the other hand, nucleotides (which are phosphorylated) can not be imported due to their negative charge, and thus can not be salvaged from the environment. Salvage is very important for many types of organisms and cells. Studies with the plant Arabidopsis thaliana showed that uracil salvage is necessary for early development [PMID 19563437] and that uridine salvage plays a crucial role in photoassimilate allocation and partioning [PMID 21828290]. The inability to salvage uracil caused a light-dependent dramatic pale-green to albino phenotype, dwarfism and the inability to produce viable progeny in loss-of-function mutants [PMID 19563437]. In mammals it is generally accepted that only the liver and kidney maintain de novo pyrimidine and purine synthesis, and supply other tissues and organs, including the brain, with pyrimidine nucleosides (mainly uridine) and purine nucleosides and bases for nucleotide synthesis [PMID 11782482, 15772079, 16769123]. Any of the pyrimidine bases and pyrimidine nucleosides can in theory serve as a total source of pyrimidine for ribonucleoside triphosphates biosynthesis (and subsequently for deoxyribonucleoside triphosphates synthesis). It is well documented that yeast prefer to salvage nucleobases, while animals prefer the salvage of nucleosides. About This Pathway The key enzyme in the salvage of the pyrimidine nucleobase uracil is (uracil phosphoribosyltransferase (EC 2.4.2.9) (UPRT), which transfers a phosphoribosyl group from 5-phospho-α-D-ribose 1-diphosphate (PRPP) to uracil, generating UMP in a single step. The enzyme is found in archaea, bacteria, lower eukaryotes and plants [PMID 16660311, 216696, 2189783, 8856065, 11773618, 14658380]. This pathway was shown to be the major route for uracil salvage in potato tubers [PMID 12244448]. Mammals lack the enzyme, and thereby are unable to perform the one-step salvage of uracil [PMID 15685165] and are limited to recycling pyrimidine nucleosides via uridine kinases (see pyrimidine ribonucleosides salvage I). Some archaea, bacteria and lower eukaryotes that possess the enzyme cytosine deaminase (EC 3.5.4.1) are also able to salvage exogenously supplied cytosine by converting it to uracil (see pyrimidine nucleobases salvage II). Once the nucleobases are converted to UMP, it can be phosphorylated to form the RNA building blocks UTP and CTP by the enzymes that participate in the de novo biosynthetic pathway, as described in the pathway UTP and CTP de novo biosynthesis.
